L-histidine biosynthesis in Helicobacter valdiviensis

Class: Amino-acid biosynthesis. Proteins placed by automatic annotation (unreviewed entries).

Sub-pathway: L-histidine from 5-phospho-alpha-D-ribose 1-diphosphate
Step 1 of 9: ATP phosphoribosyltransferase (EC 2.4.2.17). Genes: hisG (B6S12_06100, A0A2W6MU50)
  1-(5-phospho-beta-D-ribosyl)-ATP + diphosphate = 5-phospho-alpha-D-ribose 1-diphosphate + ATP [RHEA:18473]
Step 3 of 9: phosphoribosyl-AMP cyclohydrolase (EC 3.5.4.19); phosphoribosyl-ATP diphosphatase (EC 3.6.1.31). Genes: hisI (B6S12_09345, A0A2W6PL57)
  1-(5-phospho-beta-D-ribosyl)-5'-AMP + H2O = 1-(5-phospho-beta-D-ribosyl)-5-[(5-phospho-beta-D-ribosylamino)methylideneamino]imidazole-4-carboxamide [RHEA:20049]
  1-(5-phospho-beta-D-ribosyl)-ATP + H2O = 1-(5-phospho-beta-D-ribosyl)-5'-AMP + diphosphate + H(+) [RHEA:22828]
Step 4 of 9: 1-(5-phosphoribosyl)-5-[(5-phosphoribosylamino)methylideneamino]imidazole-4-carboxamide isomerase (EC 5.3.1.16). Genes: hisA (B6S12_03875, A0A2W6MVE3)
  1-(5-phospho-beta-D-ribosyl)-5-[(5-phospho-beta-D-ribosylamino)methylideneamino]imidazole-4-carboxamide = 5-[(5-phospho-1-deoxy-D-ribulos-1-ylimino)methylamino]-1-(5-phospho-beta-D-ribosyl)imidazole-4-carboxamide [RHEA:15469]
Step 5 of 9: imidazole glycerol-phosphate synthase (EC 4.3.2.10). Genes: hisF (B6S12_01745, A0A2W6MXS5)
  5-[(5-phospho-1-deoxy-D-ribulos-1-ylimino)methylamino]-1-(5-phospho-beta-D-ribosyl)imidazole-4-carboxamide + L-glutamine = D-erythro-1-(imidazol-4-yl)glycerol 3-phosphate + 5-amino-1-(5-phospho-beta-D-ribosyl)imidazole-4-carboxamide + L-glutamate + H(+) [RHEA:24793]
Step 5 of 9: imidazole glycerol-phosphate synthase (EC 4.3.2.10); glutaminase (EC 3.5.1.2). Genes: hisH (B6S12_03880, A0A2W6NM36)
  5-[(5-phospho-1-deoxy-D-ribulos-1-ylimino)methylamino]-1-(5-phospho-beta-D-ribosyl)imidazole-4-carboxamide + L-glutamine = D-erythro-1-(imidazol-4-yl)glycerol 3-phosphate + 5-amino-1-(5-phospho-beta-D-ribosyl)imidazole-4-carboxamide + L-glutamate + H(+) [RHEA:24793]
  L-glutamine + H2O = L-glutamate + NH4(+) [RHEA:15889]
Step 6 of 9: imidazoleglycerol-phosphate dehydratase (EC 4.2.1.19). Genes: hisB (B6S12_01160, A0A2W6MWQ1)
  D-erythro-1-(imidazol-4-yl)glycerol 3-phosphate = 3-(imidazol-4-yl)-2-oxopropyl phosphate + H2O [RHEA:11040]
Step 7 of 9: histidinol-phosphate transaminase (EC 2.6.1.9). Genes: hisC (B6S12_08925, A0A2W6MSD6)
  L-histidinol phosphate + 2-oxoglutarate = 3-(imidazol-4-yl)-2-oxopropyl phosphate + L-glutamate [RHEA:23744]
Step 8 of 9: histidinol-phosphatase (EC 3.1.3.15). Genes: B6S12_00865 (A0A2W6MXX0)
  L-histidinol phosphate + H2O = L-histidinol + phosphate [RHEA:14465]
Step 9 of 9: histidinol dehydrogenase (EC 1.1.1.23). Genes: hisD (B6S12_03530, A0A2W6PPB1)
  L-histidinol + 2 NAD(+) + H2O = L-histidine + 2 NADH + 3 H(+) [RHEA:20641]
